MapMan bin: Protein homeostasis > proteolysis > metallopeptidase activities > M8-class metalloprotease (Leishmanolysin)
Species: Petunia axillaris
Database: MapMan bin assignment (PLAZA 5.0)
Identifier: 19.4.5.2
Parent bin: Protein homeostasis > proteolysis > metallopeptidase activities

Genes assigned to this bin (1):
- Peaxi162Scf00057g01112
